UMP biosynthesis via salvage pathway in Planktothrix agardhii NIVA-CYA 126/8

Class: Pyrimidine metabolism. Proteins placed by automatic annotation (unreviewed entries).

Sub-pathway: UMP from uracil
Step 1 of 1: uracil phosphoribosyltransferase (EC 2.4.2.9). Genes: upp (A19Y_1378, A0A073CFJ0), upp (A19Y_3295, A0A073CIE9)
  UMP + diphosphate = 5-phospho-alpha-D-ribose 1-diphosphate + uracil [RHEA:13017]
